One subsystem of EMBL GEMs Methyloferula stellata AR4 AR4T, a genome-scale metabolic model of Methyloferula stellata AR4 AR4T: 4 reactions and 4 genes.
The model file names no subsystems; reactions are grouped by the subsystem or pathway that their identifiers have in BiGG, VMH, KEGG or MetaCyc, so a group may be only a fragment of its pathway.

- L-Alanine ⇌ D-Alanine in the cytosol. Alanine racemase (EC 5.1.1.1), encoded by WP_020175022.1.
- 2-Oxoglutarate + L-Alanine ⇌ L-Glutamate + Pyruvate in the cytosol. L-alanine transaminase (EC 2.6.1.2), encoded by WP_020174243.1.
- 2-Oxoglutarate + L-Aspartate ⇌ L-Glutamate + Oxaloacetate in the cytosol. Aspartate transaminase (EC 2.6.1.1), encoded by WP_020174095.1 or WP_020174243.1.
- L-Aspartate + H2O + O2 → Hydrogen peroxide + Ammonium + Oxaloacetate in the cytosol. L-aspartate oxidase (EC 1.4.3.2), encoded by WP_020174201.1.

Subsystem: Alanine and Aspartate Metabolism